Regulon: LOC_Os03g09100 targets
Species: Oryza sativa Japonica Group
Database: PlantRegMap
Family: CAMTA
Method: promoter motif matches that lie in conserved elements or pass the FunTFBS conservation filter

Targets with a functional binding site (FunTFBS) (7):
LOC_Os02g14480 LOC_Os06g41590 LOC_Os06g41600 LOC_Os02g01810 LOC_Os06g07240 LOC_Os03g60190 LOC_Os07g07990

Targets with a motif in a conserved element (30):
LOC_Os08g38720, LOC_Os03g04070, LOC_Os02g13700, LOC_Os03g40670, LOC_Os04g33080, LOC_Os06g43590, LOC_Os01g48370, LOC_Os08g01880, LOC_Os01g52120, LOC_Os10g41420, LOC_Os01g72900, LOC_Os10g37710, LOC_Os09g21710, LOC_Os03g40690, LOC_Os01g72910, LOC_Os03g06790, LOC_Os07g17300, LOC_Os01g52110, LOC_Os03g07700, LOC_Os10g38820, LOC_Os04g14870, LOC_Os01g40190, LOC_Os09g27080, LOC_Os02g51850, LOC_Os09g38830,
LOC_Os02g09120, LOC_Os03g17060, LOC_Os06g47294, LOC_Os02g51350, LOC_Os06g50330
